Pathway: Glycerolipid metabolism - Bartonella apis
KEGG pathway bapi00561
Organism: Bartonella apis (Prokaryotes > Bacteria > Alphaproteobacteria > Bartonella)
The steps and any description are KEGG's general ones. This genome's genes are matched to them by orthology.
Class: Metabolism > Lipid metabolism

[Reactions]
  1-Acyl-sn-glycerol 3-phosphate => Phosphatidate. Phosphatidate + CoA <=> 1-Acyl-sn-glycerol 3-phosphate + Acyl-CoA (R02241, EC 2.3.1.51). Catalysed by 1-acyl-sn-glycerol-3-phosphate acyltransferase: BBC0122_024050.
  Glycerol => sn-Glycerol 3-phosphate. ATP + Glycerol <=> ADP + sn-Glycerol 3-phosphate (R00847, EC 2.7.1.30). Catalysed by glycerol kinase: BBC0122_001910.
  Acyl phosphate + sn-Glycerol 3-phosphate => 1-Acyl-sn-glycerol 3-phosphate. Acyl phosphate + sn-Glycerol 3-phosphate <=> 1-Acyl-sn-glycerol 3-phosphate + Orthophosphate (R12241, EC 2.3.1.275). Catalysed by acyl phosphate:glycerol-3-phosphate acyltransferase: BBC0122_012920.
  1,2-Diacyl-sn-glycerol => Phosphatidate. ATP + 1,2-Diacyl-sn-glycerol <=> ADP + Phosphatidate (R02240, EC 2.7.1.107). Catalysed by diacylglycerol kinase (ATP): BBC0122_010970.
  D-Glyceraldehyde <=> D-Glycerate. D-Glyceraldehyde + NAD+ + H2O <=> D-Glycerate + NADH + H+ (R01752, EC 1.2.1.3). Catalysed by aldehyde dehydrogenase (NAD+): BBC0122_021570.
  D-Glycerate => 2-Phospho-D-glycerate. D-Glycerate + ATP <=> 2-Phospho-D-glycerate + ADP (R08572, EC 2.7.1.165). Catalysed by glycerate 2-kinase: BBC0122_022370.
  Glycerol <=> D-Glyceraldehyde. Glycerol + NADP+ <=> D-Glyceraldehyde + NADPH + H+ (R01041, EC 1.1.1.2). Catalysed by alcohol dehydrogenase (NADP+): BBC0122_017490.
  Acyl-[acyl-carrier protein] => Acyl phosphate. Acyl-[acyl-carrier protein] + Orthophosphate <=> Acyl phosphate + Acyl-carrier protein (R12240, EC 2.3.1.274). Catalysed by phosphate acyltransferase: BBC0122_010370.
